UDP-alpha-D-glucuronate biosynthesis in Erythrocercus mccallii

Class: Nucleotide-sugar biosynthesis. Proteins placed by automatic annotation (unreviewed entries).

Sub-pathway: UDP-alpha-D-glucuronate from UDP-alpha-D-glucose
Step 1 of 1: UDP-glucose 6-dehydrogenase (EC 1.1.1.22). Genes: Ugdh (ERYMCC_R04644, A0A7K5PAV0)
  UDP-alpha-D-glucose + 2 NAD(+) + H2O = UDP-alpha-D-glucuronate + 2 NADH + 3 H(+) [RHEA:23596]
